Quorum sensing - Gracilinema caldarium
KEGG pathway scd02024
Organism: Gracilinema caldarium (Prokaryotes > Bacteria > Spirochaetota > Gracilinema)
Genes are placed on KEGG's reference pathway by orthology. The organism may not use every step.
Class: Cellular Processes > Cellular community - prokaryotes

## Interactions and regulation (reference wiring, genes placed by orthology)
* Spica_0473 [luxS] is linked to R-THMF (relation type not given).

## Genes
* Spica_0753: GTP cyclohydrolase-2 [K01497; EC 3.5.4.25]
* Spica_0431: phospho-2-dehydro-3-deoxyheptonate aldolase [K01626; EC 2.5.1.54]
* Spica_0174: Anthranilate synthase [K01657; EC 4.1.3.27]
* Spica_0054: Pectate lyase/Amb allergen [K01728; EC 4.2.2.2]
* Spica_0294: Long-chain-fatty-acid--CoA ligase [K01897; EC 6.2.1.3]
* Spica_2330: Long-chain-fatty-acid--CoA ligase [K01897; EC 6.2.1.3]
* Spica_2779: Long-chain-fatty-acid--CoA ligase [K01897; EC 6.2.1.3]
* Spica_2857: Long-chain-fatty-acid--CoA ligase [K01897; EC 6.2.1.3]
* Spica_0835: Extracellular ligand-binding receptor [K01999]
* Spica_2105: ABC-type transporter, periplasmic subunit [K02035]
* Spica_1443: Protein translocase subunit secA [K03070; EC 7.4.2.8]
* Spica_0373: preprotein translocase subunit SecE [K03073]
* Spica_1824: preprotein translocase subunit SecG [K03075]
* Spica_0405: preprotein translocase subunit SecY [K03076]
* Spica_0490: signal recognition particle protein [K03106; EC 3.6.5.4]
* Spica_1236: fused signal recognition particle receptor [K03110]
* Spica_1833: preprotein translocase subunit YajC [K03210]
* Spica_0007: YidC/Oxa1 family membrane protein insertase [K03217]
* Spica_0473: quorum-sensing autoinducer 2 (AI-2), LuxS [K07173; EC 4.4.1.21]
* Spica_0773: putative transcriptional regulator, Crp/Fnr family [K10914]
* Spica_0166: riboflavin biosynthesis protein RibD [K11752; EC 3.5.4.26, 1.1.1.193]
* Spica_2686: Riboflavin-specific deaminase domain protein [K11752; EC 3.5.4.26, 1.1.1.193]
* Spica_0307: histidine kinase [K20263; EC 2.7.13.3]
